Transport, Inner Membrane in Beggiatoa leptomitiformis D 402
Subsystem of EMBL GEMs Beggiatoa leptomitiformis D 402, a genome-scale metabolic model of Beggiatoa leptomitiformis D 402. It holds 95 reactions and 58 genes.
The model file names no subsystems; reactions are grouped by the subsystem or pathway that their identifiers have in BiGG, VMH, KEGG or MetaCyc, so a group may be only a fragment of its pathway.

reaction | equation | compartment | EC | gene rule | PMID
ACt2rpp: Acetate reversible transport via proton symport (periplasm) | Acetate [periplasm] + H+ [periplasm] <=> Acetate [cytosol] + H+ [cytosol] | several | - | WP_062148698.1 | -
ACt4pp: Na+/Acetate symport (periplasm) | Acetate [periplasm] + Sodium [periplasm] <=> Acetate [cytosol] + Sodium [cytosol] | several | - | WP_062148698.1 or WP_062155551.1 | -
ALAALAabcpp: D-alanyl-D-alanine (DalaDala) transport via ABC system (periplasm) | ATP [cytosol] + H2O [cytosol] + D-Alanyl-D-alanine [periplasm] => ADP [cytosol] + D-Alanyl-D-alanine [cytosol] + H+ [cytosol] + Phosphate [cytosol] | several | - | - | -
ARGabcpp: L-arginine transport via ABC system (periplasm) | ATP [cytosol] + H2O [cytosol] + L-Arginine [periplasm] => ADP [cytosol] + L-Arginine [cytosol] + H+ [cytosol] + Phosphate [cytosol] | several | 3.6.3.21 | (WP_062149388.1 and WP_062154938.1 and WP_062155101.1 and WP_062155103.1) or (WP_062153301.1 and WP_062154374.1 and WP_062154376.1 and WP_062155302.1) | -
ARGORNt7pp: Arginine/ornithine antiporter (periplasm) | Ornithine [cytosol] + L-Arginine [periplasm] <=> L-Arginine [cytosol] + Ornithine [periplasm] | several | - | - | -
ORNabcpp: Ornithine transport via ABC system (periplasm) | ATP [cytosol] + H2O [cytosol] + Ornithine [periplasm] => ADP [cytosol] + H+ [cytosol] + Ornithine [cytosol] + Phosphate [cytosol] | several | 3.6.3.21 | WP_062149388.1 and WP_062154938.1 and WP_062155101.1 and WP_062155103.1 | -
ASPabcpp: L-aspartate transport via ABC system (periplasm) | ATP [cytosol] + H2O [cytosol] + L-Aspartate [periplasm] => ADP [cytosol] + L-Aspartate [cytosol] + H+ [cytosol] + Phosphate [cytosol] | several | 3.6.3.21 | WP_062153301.1 and WP_062154374.1 and WP_062154376.1 and WP_062155302.1 | -
BUTt2rpp: Butyrate transport via proton symport, reversible (periplasm) | Butyrate (n-C4:0) [periplasm] + H+ [periplasm] <=> Butyrate (n-C4:0) [cytosol] + H+ [cytosol] | several | - | WP_062148698.1 | -
BUTt4pp: Butyrate transport via sodium symport (periplasm) | Butyrate (n-C4:0) [periplasm] + Sodium [periplasm] => Butyrate (n-C4:0) [cytosol] + Sodium [cytosol] | several | - | WP_062148698.1 | -
CO2tpp: CO2 transporter via diffusion (periplasm) | CO2 [periplasm] <=> CO2 [cytosol] | several | - | none (spontaneous) | -
CRO4abcpp: Chromate transport via ABC system (periplasm) | ATP [cytosol] + H2O [cytosol] + Chromate [periplasm] => ADP [cytosol] + H+ [cytosol] + Phosphate [cytosol] + Chromate [cytosol] | several | - | WP_062153358.1 and WP_062153359.1 and WP_062153361.1 and WP_062153363.1 | -
DALAt2pp: D-alanine transport in via proton symport (periplasm) | D-Alanine [periplasm] + H+ [periplasm] => D-Alanine [cytosol] + H+ [cytosol] | several | - | - | -
ETOHtrpp: Ethanol reversible transport via diffusion (periplasm) | Ethanol [periplasm] <=> Ethanol [cytosol] | several | - | none (spontaneous) | -
FE2Gabcpp: Iron (II) transport via ABC system (GTP) (periplasm) | GTP [cytosol] + H2O [cytosol] + Fe2+ [periplasm] => Fe2+ [cytosol] + GDP [cytosol] + H+ [cytosol] + Phosphate [cytosol] | several | - | WP_062148105.1 | -
FE3Gabcpp: Iron (III) transport via ABC system (GTP) (periplasm) | GTP [cytosol] + H2O [cytosol] + Fe3+ [periplasm] => Fe3+ [cytosol] + GDP [cytosol] + H+ [cytosol] + Phosphate [cytosol] | several | - | WP_062148105.1 | -
G3PEabcpp: Sn-glycerol-3-phosphoethanolamine transport via ABC system (periplasm) | ATP [cytosol] + H2O [cytosol] + Sn-Glycero-3-phosphoethanolamine [periplasm] => ADP [cytosol] + Sn-Glycero-3-phosphoethanolamine [cytosol] + H+ [cytosol] + Phosphate [cytosol] | several | - | - | -
G3PGabcpp: Sn-glycerol-3-phosphoglycerol transport via ABC system (periplasm) | ATP [cytosol] + H2O [cytosol] + Glycerophosphoglycerol [periplasm] => ADP [cytosol] + Glycerophosphoglycerol [cytosol] + H+ [cytosol] + Phosphate [cytosol] | several | - | - | -
GLUabcpp: L-glutamate transport via ABC system (periplasm) | ATP [cytosol] + H2O [cytosol] + L-Glutamate [periplasm] => ADP [cytosol] + L-Glutamate [cytosol] + H+ [cytosol] + Phosphate [cytosol] | several | 3.6.3.21 | WP_062153301.1 and WP_062154374.1 and WP_062154376.1 and WP_062155302.1 | -
GLYC3Pt6pp: Glycerol-3-phosphate : phosphate antiporter (periplasm) | Phosphate [cytosol] + Glycerol 3-phosphate [periplasm] => Glycerol 3-phosphate [cytosol] + Phosphate [periplasm] | several | - | - | -
GLYCLTt4pp: Glycolate transport via sodium symport (periplasm) | Glycolate [periplasm] + Sodium [periplasm] => Glycolate [cytosol] + Sodium [cytosol] | several | - | WP_062155551.1 | -
GLYCtpp: Glycerol transport via channel (periplasm) | Glycerol [cytosol] <=> Glycerol [periplasm] | several | - | none (spontaneous) | -
GTHRDabcpp: Reduced glutathione via ABC system (periplasm) | ATP [cytosol] + H2O [cytosol] + Reduced glutathione [periplasm] => ADP [cytosol] + Reduced glutathione [cytosol] + H+ [cytosol] + Phosphate [cytosol] | several | - | (WP_062148076.1 and WP_062155382.1 and WP_062155512.1 and WP_062155514.1) or (WP_062155382.1 and WP_062155512.1 and WP_062155514.1 and WP_083991618.1) | -
H2Otpp: H2O transport via diffusion (periplasm) | H2O [periplasm] <=> H2O [cytosol] | several | - | WP_062147416.1 (can also be spontaneous) | -
H2tpp: Hydrogen transport diffusion (periplasm) | H2 [periplasm] <=> H2 [cytosol] | several | - | none (spontaneous) | -
HISabcpp: L-histidine transport via ABC system (periplasm) | ATP [cytosol] + H2O [cytosol] + L-Histidine [periplasm] => ADP [cytosol] + H+ [cytosol] + L-Histidine [cytosol] + Phosphate [cytosol] | several | 3.6.3.21 | WP_062153301.1 and WP_062154374.1 and WP_062154376.1 and WP_062155302.1 | -
ILEabcpp: L-isoleucine transport via ABC system (periplasm) | ATP [cytosol] + H2O [cytosol] + L-Isoleucine [periplasm] => ADP [cytosol] + H+ [cytosol] + L-Isoleucine [cytosol] + Phosphate [cytosol] | several | - | (WP_062153301.1 and WP_062154374.1 and WP_062154376.1 and WP_062155302.1) or (WP_062152834.1 and WP_062152836.1 and WP_062152839.1 and WP_062153585.1 and WP_062155486.1) or (WP_062152834.1 and WP_062152836.1 and WP_062152839.1 and WP_062155486.1 and WP_083991402.1) | -
K2L4Aabcpp: KDO(2)-lipid IV A transport via ABC system (periplasm) | ATP [cytosol] + H2O [cytosol] + KDO(2)-lipid IV(A) [cytosol] => ADP [cytosol] + H+ [cytosol] + Phosphate [cytosol] + KDO(2)-lipid IV(A) [periplasm] | several | - | WP_062148167.1 or WP_062150547.1 | -
LEUabcpp: L-leucine transport via ABC system (periplasm) | ATP [cytosol] + H2O [cytosol] + L-Leucine [periplasm] => ADP [cytosol] + H+ [cytosol] + L-Leucine [cytosol] + Phosphate [cytosol] | several | - | (WP_062152834.1 and WP_062152836.1 and WP_062152839.1 and WP_062155486.1) or (WP_062153301.1 and WP_062154374.1 and WP_062154376.1 and WP_062155302.1) or (WP_062152834.1 and WP_062152836.1 and WP_062152839.1 and WP_062153585.1 and WP_062155486.1) or (WP_062152834.1 and WP_062152836.1 and WP_062152839.1 and WP_062155486.1 and WP_083991402.1) | -
LYSabcpp: L-lysine transport via ABC system (periplasm) | ATP [cytosol] + H2O [cytosol] + L-Lysine [periplasm] => ADP [cytosol] + H+ [cytosol] + L-Lysine [cytosol] + Phosphate [cytosol] | several | 3.6.3.21 | WP_062149388.1 and WP_062154938.1 and WP_062155101.1 and WP_062155103.1 | -
MEOHtrpp: Methanol reversible transport via diffusion (periplasm) | Methanol [periplasm] <=> Methanol [cytosol] | several | - | none (spontaneous) | -
METabcpp: L-methionine transport via ABC system (periplasm) | ATP [cytosol] + H2O [cytosol] + L-Methionine [periplasm] => ADP [cytosol] + H+ [cytosol] + L-Methionine [cytosol] + Phosphate [cytosol] | several | - | WP_062153301.1 and WP_062154374.1 and WP_062154376.1 and WP_062155302.1 | -
NH4t4pp: Ammonium transport out via K+ antiport (periplasm) | Potassium [cytosol] + Ammonium [periplasm] => Ammonium [cytosol] + Potassium [periplasm] | several | - | WP_062151553.1 | -
NO3abcpp: Nitrate transport via ABC system (periplasm) | ATP [cytosol] + H2O [cytosol] + Nitrate [periplasm] => ADP [cytosol] + H+ [cytosol] + Nitrate [cytosol] + Phosphate [cytosol] | several | 3.6.3.26 | WP_062155441.1 and WP_083991477.1 | -
OXFOt4pp: Oxalate:Formate antiporter (periplasm) | Formate [cytosol] + Oxalate [periplasm] <=> Oxalate [cytosol] + Formate [periplasm] | several | - | - | -
PA120abcpp: Phosphatidate transport via ABC system (n-C12:0, periplasm) | ATP [cytosol] + H2O [cytosol] + 1,2-didodecanoyl-sn-glycerol 3-phosphate [cytosol] => ADP [cytosol] + H+ [cytosol] + Phosphate [cytosol] + 1,2-didodecanoyl-sn-glycerol 3-phosphate [periplasm] | several | - | WP_062148167.1 or WP_062150547.1 | -
PA140abcpp: Phosphatidate transport via ABC system (n-C14:0, periplasm) | ATP [cytosol] + H2O [cytosol] + 1,2-ditetradecanoyl-sn-glycerol 3-phosphate [cytosol] => ADP [cytosol] + H+ [cytosol] + Phosphate [cytosol] + 1,2-ditetradecanoyl-sn-glycerol 3-phosphate [periplasm] | several | - | WP_062148167.1 or WP_062150547.1 | -
PA141abcpp: Phosphatidate transport via ABC system (n-C14:1, periplasm) | ATP [cytosol] + H2O [cytosol] + 1,2-ditetradec-7-enoyl-sn-glycerol 3-phosphate [cytosol] => ADP [cytosol] + H+ [cytosol] + Phosphate [cytosol] + 1,2-ditetradec-7-enoyl-sn-glycerol 3-phosphate [periplasm] | several | - | WP_062148167.1 or WP_062150547.1 | -
PA160abcpp: Phosphatidate transport via ABC system (n-C16:0, periplasm) | ATP [cytosol] + H2O [cytosol] + 1,2-dihexadecanoyl-sn-glycerol 3-phosphate [cytosol] => ADP [cytosol] + H+ [cytosol] + Phosphate [cytosol] + 1,2-dihexadecanoyl-sn-glycerol 3-phosphate [periplasm] | several | - | WP_062148167.1 or WP_062150547.1 | -
PA161abcpp: Phosphatidate transport via ABC system (n-C16:1, periplasm) | ATP [cytosol] + H2O [cytosol] + 1,2-dihexadec-9-enoyl-sn-glycerol 3-phosphate [cytosol] => ADP [cytosol] + H+ [cytosol] + Phosphate [cytosol] + 1,2-dihexadec-9-enoyl-sn-glycerol 3-phosphate [periplasm] | several | - | WP_062148167.1 or WP_062150547.1 | -
PA180abcpp: Phosphatidate transport via ABC system (n-C18:0, periplasm) | ATP [cytosol] + H2O [cytosol] + 1,2-dioctadecanoyl-sn-glycerol 3-phosphate [cytosol] => ADP [cytosol] + H+ [cytosol] + Phosphate [cytosol] + 1,2-dioctadecanoyl-sn-glycerol 3-phosphate [periplasm] | several | - | WP_062148167.1 or WP_062150547.1 | -
PA181abcpp: Phosphatidate transport via ABC system (n-C18:1, periplasm) | ATP [cytosol] + H2O [cytosol] + 1,2-dioctadec-11-enoyl-sn-glycerol 3-phosphate [cytosol] => ADP [cytosol] + H+ [cytosol] + Phosphate [cytosol] + 1,2-dioctadec-11-enoyl-sn-glycerol 3-phosphate [periplasm] | several | - | WP_062148167.1 or WP_062150547.1 | -
PACt3: Phenylacetic acid transport via sodium symport MSF | Sodium [periplasm] + Phenylacetic acid [periplasm] <=> Sodium [cytosol] + Phenylacetic acid [cytosol] | several | - | WP_062155551.1 | -
PE120abcpp: Phosphatidylethanolamine transport via ABC system (n-C12:0, periplasm) | ATP [cytosol] + H2O [cytosol] + Phosphatidylethanolamine (didodecanoyl, n-C12:0) [cytosol] => ADP [cytosol] + H+ [cytosol] + Phosphate [cytosol] + Phosphatidylethanolamine (didodecanoyl, n-C12:0) [periplasm] | several | - | WP_062148167.1 or WP_062150547.1 | -
PE140abcpp: Phosphatidylethanolamine transport via ABC system (n-C14:0, periplasm) | ATP [cytosol] + H2O [cytosol] + Phosphatidylethanolamine (ditetradecanoyl, n-C14:0) [cytosol] => ADP [cytosol] + H+ [cytosol] + Phosphate [cytosol] + Phosphatidylethanolamine (ditetradecanoyl, n-C14:0) [periplasm] | several | - | WP_062148167.1 or WP_062150547.1 | -
PE141abcpp: Phosphatidylethanolamine transport via ABC system (n-C14:1, periplasm) | ATP [cytosol] + H2O [cytosol] + Phosphatidylethanolamine (ditetradec-7-enoyl, n-C14:1) [cytosol] => ADP [cytosol] + H+ [cytosol] + Phosphate [cytosol] + Phosphatidylethanolamine (ditetradec-7-enoyl, n-C14:1) [periplasm] | several | - | WP_062148167.1 or WP_062150547.1 | -
PE160abcpp: Phosphatidylethanolamine transport via ABC system (n-C16:0, periplasm) | ATP [cytosol] + H2O [cytosol] + Phosphatidylethanolamine (dihexadecanoyl, n-C16:0) [cytosol] => ADP [cytosol] + H+ [cytosol] + Phosphate [cytosol] + Phosphatidylethanolamine (dihexadecanoyl, n-C16:0) [periplasm] | several | - | WP_062148167.1 or WP_062150547.1 | -
PE161abcpp: Phosphatidylethanolamine transport via ABC system (n-C16:1, periplasm) | ATP [cytosol] + H2O [cytosol] + Phosphatidylethanolamine (dihexadec-9enoyl, n-C16:1) [cytosol] => ADP [cytosol] + H+ [cytosol] + Phosphate [cytosol] + Phosphatidylethanolamine (dihexadec-9enoyl, n-C16:1) [periplasm] | several | - | WP_062148167.1 or WP_062150547.1 | -
PE180abcpp: Phosphatidylethanolamine transport via ABC system (n-C18:0, periplasm) | ATP [cytosol] + H2O [cytosol] + Phosphatidylethanolamine (dioctadecanoyl, n-C18:0) [cytosol] => ADP [cytosol] + H+ [cytosol] + Phosphate [cytosol] + Phosphatidylethanolamine (dioctadecanoyl, n-C18:0) [periplasm] | several | - | WP_062148167.1 or WP_062150547.1 | -
PE181abcpp: Phosphatidylethanolamine transport via ABC system (n-C18:1, periplasm) | ATP [cytosol] + H2O [cytosol] + Phosphatidylethanolamine (dioctadec-11-enoyl, n-C18:1) [cytosol] => ADP [cytosol] + H+ [cytosol] + Phosphate [cytosol] + Phosphatidylethanolamine (dioctadec-11-enoyl, n-C18:1) [periplasm] | several | - | WP_062148167.1 or WP_062150547.1 | -
PG120abcpp: Phosphatidylglycerol transport via ABC system (n-C12:0, periplasm) | ATP [cytosol] + H2O [cytosol] + Phosphatidylglycerol (didodecanoyl, n-C12:0) [cytosol] => ADP [cytosol] + H+ [cytosol] + Phosphate [cytosol] + Phosphatidylglycerol (didodecanoyl, n-C12:0) [periplasm] | several | - | WP_062148167.1 or WP_062150547.1 | -
PG140abcpp: Phosphatidylglycerol transport via ABC system (n-C14:0, periplasm) | ATP [cytosol] + H2O [cytosol] + Phosphatidylglycerol (ditetradecanoyl, n-C14:0) [cytosol] => ADP [cytosol] + H+ [cytosol] + Phosphate [cytosol] + Phosphatidylglycerol (ditetradecanoyl, n-C14:0) [periplasm] | several | - | WP_062148167.1 or WP_062150547.1 | -
PG141abcpp: Phosphatidylglycerol transport via ABC system (n-C14:1, periplasm) | ATP [cytosol] + H2O [cytosol] + Phosphatidylglycerol (ditetradec-7-enoyl, n-C14:1) [cytosol] => ADP [cytosol] + H+ [cytosol] + Phosphate [cytosol] + Phosphatidylglycerol (ditetradec-7-enoyl, n-C14:1) [periplasm] | several | - | WP_062148167.1 or WP_062150547.1 | -
PG160abcpp: Phosphatidylglycerol transport via ABC system (n-C16:0, periplasm) | ATP [cytosol] + H2O [cytosol] + Phosphatidylglycerol (dihexadecanoyl, n-C16:0) [cytosol] => ADP [cytosol] + H+ [cytosol] + Phosphate [cytosol] + Phosphatidylglycerol (dihexadecanoyl, n-C16:0) [periplasm] | several | - | WP_062148167.1 or WP_062150547.1 | -
PG161abcpp: Phosphatidylglycerol transport via ABC system (n-C16:1, periplasm) | ATP [cytosol] + H2O [cytosol] + Phosphatidylglycerol (dihexadec-9-enoyl, n-C16:1) [cytosol] => ADP [cytosol] + H+ [cytosol] + Phosphate [cytosol] + Phosphatidylglycerol (dihexadec-9-enoyl, n-C16:1) [periplasm] | several | - | WP_062148167.1 or WP_062150547.1 | -
PG180abcpp: Phosphatidylglycerol transport via ABC system (n-C18:0, periplasm) | ATP [cytosol] + H2O [cytosol] + Phosphatidylglycerol (dioctadecanoyl, n-C18:0) [cytosol] => ADP [cytosol] + H+ [cytosol] + Phosphate [cytosol] + Phosphatidylglycerol (dioctadecanoyl, n-C18:0) [periplasm] | several | - | WP_062148167.1 or WP_062150547.1 | -
PG181abcpp: Phosphatidylglycerol transport via ABC system (n-C18:1, periplasm) | ATP [cytosol] + H2O [cytosol] + Phosphatidylglycerol (dioctadec-11-enoyl, n-C18:1) [cytosol] => ADP [cytosol] + H+ [cytosol] + Phosphate [cytosol] + Phosphatidylglycerol (dioctadec-11-enoyl, n-C18:1) [periplasm] | several | - | WP_062148167.1 or WP_062150547.1 | -
PGP120abcpp: Phosphatidylglycerophosphate transport via ABC system (n-C12:0, periplasm) | ATP [cytosol] + H2O [cytosol] + Phosphatidylglycerophosphate (didodecanoyl, n-C12:0) [cytosol] => ADP [cytosol] + H+ [cytosol] + Phosphate [cytosol] + Phosphatidylglycerophosphate (didodecanoyl, n-C12:0) [periplasm] | several | - | WP_062148167.1 or WP_062150547.1 | -
PGP140abcpp: Phosphatidylglycerophosphate transport via ABC system (n-C14:0, periplasm) | ATP [cytosol] + H2O [cytosol] + Phosphatidylglycerophosphate (ditetradecanoyl, n-C14:0) [cytosol] => ADP [cytosol] + H+ [cytosol] + Phosphate [cytosol] + Phosphatidylglycerophosphate (ditetradecanoyl, n-C14:0) [periplasm] | several | - | WP_062148167.1 or WP_062150547.1 | -
PGP141abcpp: Phosphatidylglycerophosphate transport via ABC system (n-C14:1, periplasm) | ATP [cytosol] + H2O [cytosol] + Phosphatidylglycerophosphate (ditetradec-7-enoyl, n-C14:1) [cytosol] => ADP [cytosol] + H+ [cytosol] + Phosphate [cytosol] + Phosphatidylglycerophosphate (ditetradec-7-enoyl, n-C14:1) [periplasm] | several | - | WP_062148167.1 or WP_062150547.1 | -
PGP160abcpp: Phosphatidylglycerophosphate transport via ABC system (n-C16:0, periplasm) | ATP [cytosol] + H2O [cytosol] + Phosphatidylglycerophosphate (dihexadecanoyl, n-C16:0) [cytosol] => ADP [cytosol] + H+ [cytosol] + Phosphate [cytosol] + Phosphatidylglycerophosphate (dihexadecanoyl, n-C16:0) [periplasm] | several | - | WP_062148167.1 or WP_062150547.1 | -
PGP161abcpp: Phosphatidylglycerophosphate transport via ABC system (n-C16:1, periplasm) | ATP [cytosol] + H2O [cytosol] + Phosphatidylglycerophosphate (dihexadec-9-enoyl, n-C16:1) [cytosol] => ADP [cytosol] + H+ [cytosol] + Phosphate [cytosol] + Phosphatidylglycerophosphate (dihexadec-9-enoyl, n-C16:1) [periplasm] | several | - | WP_062148167.1 or WP_062150547.1 | -
PGP180abcpp: Phosphatidylglycerophosphate transport via ABC system (n-C18:0, periplasm) | ATP [cytosol] + H2O [cytosol] + Phosphatidylglycerophosphate (dioctadecanoyl, n-C18:0) [cytosol] => ADP [cytosol] + H+ [cytosol] + Phosphate [cytosol] + Phosphatidylglycerophosphate (dioctadecanoyl, n-C18:0) [periplasm] | several | - | WP_062148167.1 or WP_062150547.1 | -
PGP181abcpp: Phosphatidylglycerophosphate transport via ABC system (n-C18:1, periplasm) | ATP [cytosol] + H2O [cytosol] + Phosphatidylglycerophosphate (dioctadec-11-enoyl, n-C18:1) [cytosol] => ADP [cytosol] + H+ [cytosol] + Phosphate [cytosol] + Phosphatidylglycerophosphate (dioctadec-11-enoyl, n-C18:1) [periplasm] | several | - | WP_062148167.1 or WP_062150547.1 | -
PHEMEabcpp: Protoheme transport via ABC system (periplasm) | ATP [cytosol] + H2O [cytosol] + Protoheme [cytosol] => ADP [cytosol] + H+ [cytosol] + Phosphate [cytosol] + Protoheme [periplasm] | several | 3.6.3.41 | (WP_062147765.1 and WP_062149097.1 and WP_062151760.1) or (WP_062151450.1 and WP_062152725.1 and WP_062152727.1) | -
PIt7ipp: Phosphate transport in via three Na+ symporter (periplasm) | 3 Sodium [periplasm] + Phosphate [periplasm] => 3 Sodium [cytosol] + Phosphate [cytosol] | several | - | WP_066246154.1 | -
PPA_1pp: Inorganic diphosphatase (one proton translocation) (periplasm) | H2O [cytosol] + Diphosphate [cytosol] => 2 Phosphate [cytosol] + H+ [periplasm] | several | 3.6.1.1 | WP_062148678.1 | -
PPAt2pp: H+/Propionate symporter (periplasm) | H+ [periplasm] + Propionate (n-C3:0) [periplasm] => H+ [cytosol] + Propionate (n-C3:0) [cytosol] | several | - | WP_062148698.1 | -
PPAt4pp: Na+/Propionate symporter (periplasm) | Sodium [periplasm] + Propionate (n-C3:0) [periplasm] => Sodium [cytosol] + Propionate (n-C3:0) [cytosol] | several | - | WP_062148698.1 | -
PROabcpp: L-proline transport via ABC system (periplasm) | ATP [cytosol] + H2O [cytosol] + L-Proline [periplasm] => ADP [cytosol] + H+ [cytosol] + Phosphate [cytosol] + L-Proline [cytosol] | several | - | WP_062153301.1 and WP_062154374.1 and WP_062154376.1 and WP_062155302.1 | -
PROt2rpp: L-proline reversible transport via proton symport (periplasm) | H+ [periplasm] + L-Proline [periplasm] <=> H+ [cytosol] + L-Proline [cytosol] | several | - | - | -
PROGLYabcpp: L-Prolinylglycine (Pro-Gly) transport via ABC system (periplasm) | ATP [cytosol] + H2O [cytosol] + L-Prolinylglycine [periplasm] => ADP [cytosol] + H+ [cytosol] + Phosphate [cytosol] + L-Prolinylglycine [cytosol] | several | - | - | -
PTRCabcpp: Putrescine transport via ABC system (periplasm) | ATP [cytosol] + H2O [cytosol] + Putrescine [periplasm] => ADP [cytosol] + H+ [cytosol] + Phosphate [cytosol] + Putrescine [cytosol] | several | 3.6.3.31 | WP_062154120.1 or (WP_062147623.1 and WP_062155246.1 and WP_062155248.1 and WP_062155250.1) | -
PYRt2rpp: Pyruvate reversible transport via proton symport (periplasm) | H+ [periplasm] + Pyruvate [periplasm] <=> H+ [cytosol] + Pyruvate [cytosol] | several | - | WP_062148698.1 | -
PYRt4pp: Pyruvate transport via sodium symport | Sodium [periplasm] + Pyruvate [periplasm] => Sodium [cytosol] + Pyruvate [cytosol] | several | - | WP_062148698.1 | -
SALCHS4abcpp: Salmochelin S4 transport via ABC system periplasm | ATP [cytosol] + H2O [cytosol] + Salmochelin-S4 [cytosol] => ADP [cytosol] + H+ [cytosol] + Phosphate [cytosol] + Salmochelin-S4 [periplasm] | several | - | WP_062153651.1 | -
SO3abcpp: Sulfite transport via ABC system (periplasm) | ATP [cytosol] + H2O [cytosol] + Sulfite [periplasm] => ADP [cytosol] + H+ [cytosol] + Phosphate [cytosol] + Sulfite [cytosol] | several | - | WP_062153358.1 and WP_062153359.1 and WP_062153361.1 and WP_062153363.1 | -
TARTRDtpp: D Tartrate facilitated transport periplasm | D-tartrate [periplasm] <=> D-tartrate [cytosol] | several | - | - | -
TAURabcpp: Taurine transport via ABC system (periplasm) | ATP [cytosol] + H2O [cytosol] + Taurine [periplasm] => ADP [cytosol] + H+ [cytosol] + Phosphate [cytosol] + Taurine [cytosol] | several | 3.6.3.36 | - | -
UHBZ1t_pp: UHBZ1t LPAREN pp RPAREN | H+ [periplasm] + 4-Hydroxybenzoate [periplasm] <=> 4-Hydroxybenzoate [cytosol] + H+ [cytosol] | several | - | - | -
VALabcpp: L-valine transport via ABC system (periplasm) | ATP [cytosol] + H2O [cytosol] + L-Valine [periplasm] => ADP [cytosol] + H+ [cytosol] + Phosphate [cytosol] + L-Valine [cytosol] | several | - | (WP_062153301.1 and WP_062154374.1 and WP_062154376.1 and WP_062155302.1) or (WP_062152834.1 and WP_062152836.1 and WP_062152839.1 and WP_062153585.1 and WP_062155486.1) or (WP_062152834.1 and WP_062152836.1 and WP_062152839.1 and WP_062155486.1 and WP_083991402.1) | -
XYLUt2pp: L-xylulose transport in via proton symport (periplasm) | H+ [periplasm] + L-Xylulose [periplasm] => H+ [cytosol] + L-Xylulose [cytosol] | several | - | WP_062149808.1 and WP_062149811.1 and WP_062149814.1 | -
ARBt2rpp: L-arabinose transport via proton symport (periplasm) | L-Arabinose [periplasm] + H+ [periplasm] <=> L-Arabinose [cytosol] + H+ [cytosol] | several | - | - | -
ARBt3ipp: L-arabinose transport via proton antiport (periplasm) | L-Arabinose [cytosol] + H+ [periplasm] => H+ [cytosol] + L-Arabinose [periplasm] | several | - | WP_062149871.1 | -
CYSabcpp: L-cysteine uptake via ABC system (periplasm) | ATP [cytosol] + H2O [cytosol] + L-Cysteine [periplasm] => ADP [cytosol] + L-Cysteine [cytosol] + H+ [cytosol] + Phosphate [cytosol] | several | 3.6.3.21 | - | -
CYStpp: L-cysteine export via facilitated transport | L-Cysteine [cytosol] => L-Cysteine [periplasm] | several | - | WP_062150139.1 or WP_062153502.1 or WP_062155404.1 | -
DARBt2rpp: D-arabinose transport via proton symport (periplasm) | H+ [periplasm] + D Arabinose [periplasm] => H+ [cytosol] + D Arabinose [cytosol] | several | - | WP_083991528.1 | -
DARBt3ipp: D-arabinose transport via proton antiport (periplasm) | H+ [periplasm] + D Arabinose [cytosol] => H+ [cytosol] + D Arabinose [periplasm] | several | - | WP_062149871.1 | -
INDOLEt2pp: Indole transport via proton symport, irreversible (periplasm) | H+ [cytosol] + Indole [cytosol] => H+ [periplasm] + Indole [periplasm] | several | - | WP_062147797.1 or WP_062151216.1 or (WP_062151213.1 and WP_062151216.1) or (WP_062151213.1 and WP_062151216.1 and WP_062152497.1) | -
INDOLEt2rpp: Indole transport via proton symport, reversible (periplasm) | H+ [periplasm] + Indole [periplasm] <=> H+ [cytosol] + Indole [cytosol] | several | - | - | -
LCTSt3ipp: Lactose transport via proton aniport (periplasm) | Lactose [cytosol] + H+ [periplasm] => H+ [cytosol] + Lactose [periplasm] | several | - | WP_062149871.1 | -
LCTStpp: Lactose transport via proton symport (periplasm) | H+ [periplasm] + Lactose [periplasm] <=> H+ [cytosol] + Lactose [cytosol] | several | - | - | -
MELIBt2pp: Melibiose transport in via symport (periplasm) | H+ [periplasm] + Melibiose [periplasm] => H+ [cytosol] + Melibiose [cytosol] | several | - | - | -
MELIBt3ipp: Melibiose transport in via antiport (periplasm) | Melibiose [cytosol] + H+ [periplasm] => H+ [cytosol] + Melibiose [periplasm] | several | - | WP_062149871.1 | -
THRabcpp: L-threonine transport via ABC system (periplasm) | ATP [cytosol] + H2O [cytosol] + L-Threonine [periplasm] => ADP [cytosol] + H+ [cytosol] + Phosphate [cytosol] + L-Threonine [cytosol] | several | - | (WP_062152834.1 and WP_062152836.1 and WP_062152839.1 and WP_062153585.1 and WP_062155486.1) or (WP_062152834.1 and WP_062152836.1 and WP_062152839.1 and WP_062155486.1 and WP_083991402.1) | -
THRt2pp: L-threonine efflux transport via proton antiport (periplasm) | L-Threonine [cytosol] + H+ [periplasm] => H+ [cytosol] + L-Threonine [periplasm] | several | - | WP_062153502.1 | -

Genes: WP_062148698.1, WP_062155551.1, WP_062149871.1, WP_062149388.1, WP_062154938.1, WP_062155101.1, WP_062155103.1, WP_062153301.1, WP_062154374.1, WP_062154376.1, WP_062155302.1, WP_062153358.1, WP_062153359.1, WP_062153361.1, WP_062153363.1, WP_062150139.1, WP_062153502.1, WP_062155404.1, WP_083991528.1, WP_062148105.1, WP_062148076.1, WP_062155382.1, WP_062155512.1, WP_062155514.1, WP_083991618.1, WP_062147416.1, WP_062152834.1, WP_062152836.1, WP_062152839.1, WP_062153585.1, WP_062155486.1, WP_083991402.1, WP_062147797.1, WP_062151216.1, WP_062151213.1, WP_062152497.1, WP_062148167.1, WP_062150547.1, WP_062151553.1, WP_062155441.1, WP_083991477.1, WP_062147765.1, WP_062149097.1, WP_062151760.1, WP_062151450.1, WP_062152725.1, WP_062152727.1, WP_066246154.1, WP_062148678.1, WP_062154120.1, WP_062147623.1, WP_062155246.1, WP_062155248.1, WP_062155250.1, WP_062153651.1, WP_062149808.1, WP_062149811.1, WP_062149814.1